phaeogem Fistulifera solaris: NADPH repair (eukaryotes)
Organism: Fistulifera solaris
4 reactions and 6 genes.

reaction | equation | compartment | EC | gene rule | PMID
RXN-20456 | NADPH + H2O → (R)-NADPHX | cytosol | - | - | -
RXN-13142: (6R)-6beta-hydroxy-1,4,5,6-tetrahydronicotinamide-adenine-dinucleotide-phosphate 6-epimerase | (R)-NADPHX → (S)-NADPHX | cytosol | - | (FisN_11Hu025 and FisN_11Hu027) or (FisN_23Hh172 and FisN_23Lh172) or (FisN_8Lh136 and FisN_8Hh136) | -
RXN-13139: (6S)-6beta-hydroxy-1,4,5,6-tetrahydronicotinamide-adenine-dinucleotide-phosphate hydro-lyase (ATP-hydrolysing; NADPH-forming) | ATP + (S)-NADPHX → NADPH + ADP + phosphate + H+ | cytosol | - | FisN_8Lh136 and FisN_8Hh136 | -
RXN-20457 | NADPH + H2O → (S)-NADPHX | cytosol | - | - | -

Genes: FisN_8Lh136, FisN_8Hh136, FisN_11Hu025, FisN_11Hu027, FisN_23Hh172, FisN_23Lh172